A KEGG organism pathway
Organism: Sutcliffiella cohnii (Prokaryotes > Bacteria > Bacilli > Sutcliffiella)
Derived from the reference map by orthology, which does not show that the pathway is active here.
Only part of this genome's gene assignments is listed here.

## Reaction sequence 1 (genes listed for only part of it)
1. L-Aspartate => 4-Phospho-L-aspartate. ATP + L-Aspartate <=> ADP + 4-Phospho-L-aspartate (R00480, EC 2.7.2.4). Catalysed by aspartate kinase: BC6307_16570.
2. 4-Phospho-L-aspartate => L-Aspartate 4-semialdehyde. Reaction R02291.
3. L-Aspartate 4-semialdehyde => (2S,4S)-4-Hydroxy-2,3,4,5-tetrahydrodipicolinate. Reaction R10147.
4. (2S,4S)-4-Hydroxy-2,3,4,5-tetrahydrodipicolinate => 2,3,4,5-Tetrahydrodipicolinate. Reaction R04198 or R04199.
5. 2,3,4,5-Tetrahydrodipicolinate <=> LL-2,6-Diaminoheptanedioate. LL-2,6-Diaminoheptanedioate + 2-Oxoglutarate <=> 2,3,4,5-Tetrahydrodipicolinate + L-Glutamate + H2O (R07613, EC 2.6.1.83). Catalysed by LL-diaminopimelate aminotransferase: BC6307_08770.
6. LL-2,6-Diaminoheptanedioate <=> meso-2,6-Diaminoheptanedioate (R02735, EC 5.1.1.7). Catalysed by diaminopimelate epimerase: BC6307_18620.
7. meso-2,6-Diaminoheptanedioate => L-Lysine. meso-2,6-Diaminoheptanedioate <=> L-Lysine + CO2 (R00451, EC 4.1.1.20). Catalysed by diaminopimelate decarboxylase: BC6307_13955.

## Further reactions
- N6-Acetyl-LL-2,6-diaminoheptanedioate <=> LL-2,6-Diaminoheptanedioate. N6-Acetyl-LL-2,6-diaminoheptanedioate + H2O <=> Acetate + LL-2,6-Diaminoheptanedioate (R02733, EC 3.5.1.47). Catalysed by N-acetyldiaminopimelate deacetylase: BC6307_09985.
- meso-2,6-Diaminoheptanedioate => UDP-N-acetylmuramoyl-L-alanyl-gamma-D-glutamyl-meso-2,6-diaminopimelate. ATP + UDP-N-acetylmuramoyl-L-alanyl-D-glutamate + meso-2,6-Diaminoheptanedioate <=> ADP + Orthophosphate + UDP-N-acetylmuramoyl-L-alanyl-gamma-D-glutamyl-meso-2,6-diaminopimelate (R02788, EC 6.3.2.13). Catalysed by UDP-N-acetylmuramoyl-L-alanyl-D-glutamate--2,6-diaminopimelate ligase: BC6307_13065.

This pathway is Lysine biosynthesis - Sutcliffiella cohnii.
KEGG pathway bcoh00300
Class: Metabolism > Amino acid metabolism

## Modules complete in this genome
- Lysine biosynthesis, DAP aminotransferase pathway, aspartate => lysine (M00527)
- Lysine biosynthesis, acetyl-DAP pathway, aspartate => lysine (M00525)
